Thymidylate biosynthesis in Thalassovita gelatinovora NEB572

Genome GCF_012295595.1 (Alphaproteobacteria); 4 of 7 orthologous groups present.

- Dcd, dCTP deaminase (COG0717; EC 3.5.4.13): HFZ77_RS03710 (WP_058263237.1, 358 aa)
- Dut, dUTP pyrophosphatase (dUTPase) (COG0756; EC 3.6.1.23): HFZ77_RS08590 (WP_058262921.1, 154 aa)
- ThyX, Thymidylate synthase, FAD-dependent (COG1351; EC 2.1.1.148): HFZ77_RS17295 (WP_058263813.1, 301 aa)
- Tmk, Thymidylate kinase (COG0125; EC 2.7.4.9): HFZ77_RS18520 (WP_058264221.1, 207 aa)
Not found in this genome: NrdD (COG1328), Dut2 (COG4508), ThyA (COG0207)
